Organism: Solanum lycopersicum
Source: MapMan bin assignment (PLAZA 5.0)

Genes assigned to this bin (7):
LOC101267610 LOC101253582 LOC101246404 LOC101263886 LOC101253125 LOC101251015 LOC101254034

MapMan bin: Protein modification > phosphorylation > AGC protein kinase superfamily > protein kinase (AGC-VII/NDR)
Identifier: 18.4.6.4
Parent bin: Protein modification > phosphorylation > AGC protein kinase superfamily
